Organism: Rattus norvegicus (translated from human by orthology)
Evidence: text mining, prediction, high-throughput screens or automatic expansion of pathway diagrams; not curated as such by hand

Text-mined or predicted regulation:
1. A6JJR8 acts on [this gene product] [NetworKIN; PMID 17570479]
2. Abl1 acts on [this gene product] [NetworKIN; PMID 17570479]
3. Cdk1 (Cyclin-dependent kinase 1) acts on [this gene product] [NetworKIN; PMID 17570479]
4. Cdk2 acts on [this gene product] [NetworKIN; PMID 17570479]
5. Prkcb (Protein kinase C beta type) acts on [this gene product] [NetworKIN; PMID 17570479]
6. Rps6ka3 acts on [this gene product] [NetworKIN; PMID 17570479]
7. Transcription factors without a cited paper, each regulates transcription of [this gene product]: A0A8I5ZMQ8, Egr1, Fos, Gata2, Gata3, Hnf4a, Mitf, Prdm14, Runx1 [PAZAR, DoRothEA confidence D]; A6JXS1, A6K7B1, Arid2, Cebpb, Cux1, Gata1, Maff, Mafg, Myod1, Pdx1, Runx2, Tead2, Tead4 [ReMap, DoRothEA confidence D]; Esr1, Foxa1, Tfap2c [PAZAR, ReMap, DoRothEA confidence B]; Nr5a2 [ARACNe-GTEx, ReMap, DoRothEA confidence C]

Target: A0A8I6A880
Identifier: A0A8I6A880